Pathway: Drug metabolism - other enzymes - Mycobacterium paraterrae
KEGG pathway mpaa00983
Organism: Mycobacterium paraterrae (Prokaryotes > Bacteria > Actinomycetota > Mycobacterium)
Derived from the reference map by orthology, which does not show that the pathway is active here.
Class: Metabolism > Xenobiotics biodegradation and metabolism

## Reactions
5'-Deoxy-5-fluorocytidine => Doxifluridine (JP19/INN). 5'-Deoxy-5-fluorocytidine + H2O <=> 5'-Deoxy-5-fluorouridine + Ammonia (R08221, EC 3.5.4.5). Catalysed by cytidine deaminase: MKK62_18985.
Doxifluridine (JP19/INN) => Fluorouracil (JP19/USP/INN). 5'-Deoxy-5-fluorouridine + Orthophosphate <=> 5-FU + 5-Deoxyribose-1-phosphate (R08222, EC 2.4.2.4). Catalysed by thymidine phosphorylase: MKK62_18980.
5-Fluorodeoxyuridine diphosphate => 5-Fluorodeoxyuridine triphosphate. ATP + 5-Fluorodeoxyuridine diphosphate <=> ADP + 5-Fluorodeoxyuridine triphosphate (R11895, EC 2.7.4.6). Catalysed by nucleoside-diphosphate kinase: ndk (MKK62_08370).
5-Fluorodeoxyuridine triphosphate => 5-Fluorodeoxyuridine monophosphate. 5-Fluorodeoxyuridine triphosphate + H2O <=> 5-Fluorodeoxyuridine monophosphate + Diphosphate (R11896, EC 3.6.1.23). Catalysed by dUTP diphosphatase: dut (MKK62_15125).
5-Fluorouridine diphosphate => 5-Fluorouridine triphosphate. ATP + 5-Fluorouridine diphosphate <=> ADP + 5-Fluorouridine triphosphate (R11894, EC 2.7.4.6). Catalysed by nucleoside-diphosphate kinase: ndk.
Fluorouracil (JP19/USP/INN) <=> Floxuridine (USP/INN). 5-FU + 2-Deoxy-D-ribose 1-phosphate <=> 5-Fluorodeoxyuridine + Orthophosphate (R08230, EC 2.4.2.4). Catalysed by thymidine phosphorylase: MKK62_18980.
6-Methylmercaptopurine => 6-Methylthiopurine 5'-monophosphate ribonucleotide. 6-Methylmercaptopurine + 5-Phospho-alpha-D-ribose 1-diphosphate <=> 6-Methylthiopurine 5'-monophosphate ribonucleotide + Diphosphate (R08238, EC 2.4.2.8). Catalysed by hypoxanthine phosphoribosyltransferase: hpt (MKK62_02130).
Mercaptopurine (INN) => 6-Thioinosine-5'-monophosphate. 6-Mercaptopurine + 5-Phospho-alpha-D-ribose 1-diphosphate <=> 6-Thioinosine-5'-monophosphate + Diphosphate (R08237, EC 2.4.2.8). Catalysed by hypoxanthine phosphoribosyltransferase: hpt.
6-Thioinosine-5'-monophosphate => 6-Thioxanthine 5'-monophosphate. 6-Thioinosine-5'-monophosphate + NAD+ + H2O <=> 6-Thioxanthine 5'-monophosphate + NADH + H+ (R08240, EC 1.1.1.205). Catalysed by IMP dehydrogenase: MKK62_19345, guaB (MKK62_19350).
6-Thioxanthine 5'-monophosphate => 6-Thioguanosine monophosphate. 6-Thioxanthine 5'-monophosphate + ATP + L-Glutamine + H2O <=> 6-Thioguanosine monophosphate + AMP + Diphosphate + L-Glutamate (R08244, EC 6.3.5.2). Catalysed by GMP synthase (glutamine-hydrolysing): guaA (MKK62_19315).
6-Mercaptopurine ribonucleoside triphosphate => 6-Thioinosine-5'-monophosphate. 6-Mercaptopurine ribonucleoside triphosphate + H2O <=> 6-Thioinosine-5'-monophosphate + Diphosphate (R08243, EC 3.6.1.66). Catalysed by XTP/dITP diphosphohydrolase: rdgB (MKK62_07465).
Tioguanine (INN) => 6-Thioguanosine monophosphate. Thioguanine + 5-Phospho-alpha-D-ribose 1-diphosphate <=> 6-Thioguanosine monophosphate + Diphosphate (R08245, EC 2.4.2.8). Catalysed by hypoxanthine phosphoribosyltransferase: hpt.
Isoniazid (JP19/USP/INN) => N-Acetylisoniazid. Acetyl-CoA + Isoniazid <=> CoA + N-Acetylisoniazid (R08248, EC 2.3.1.5). Catalysed by arylamine N-acetyltransferase: MKK62_02425.
Acetylhydrazine => N,N'-Diacetylhydrazine. Acetyl-CoA + Acetylhydrazine <=> CoA + N,N'-Diacetylhydrazine (R08250, EC 2.3.1.5). Catalysed by arylamine N-acetyltransferase: MKK62_02425.
Hydrazine => Acetylhydrazine. Acetyl-CoA + Hydrazine <=> CoA + Acetylhydrazine (R11902, EC 2.3.1.5). Catalysed by arylamine N-acetyltransferase: MKK62_02425.
Isoniazid (JP19/USP/INN) => Isonicotinoyl radical. Isoniazid + Hydrogen peroxide <=> Isonicotinoyl radical + Diimine + 2 H2O (R11906, EC 1.11.1.21). Catalysed by catalase-peroxidase: katG (MKK62_12810).
